# Pentose phosphate pathway - Ensifer aridi
KEGG pathway eaw00030
Organism: Ensifer aridi (Prokaryotes > Bacteria > Alphaproteobacteria > Ensifer)
Derived from the reference map by orthology, which does not show that the pathway is active here.
Only part of this genome's gene assignments is listed here.
Class: Metabolism > Carbohydrate metabolism

## Pentose phosphate pathway, oxidative phase, glucose-6P => ribulose-5P (module M00006, complete in this genome)
(1) beta-D-Glucose 6-phosphate => D-Glucono-1,5-lactone 6-phosphate. beta-D-Glucose 6-phosphate + NADP+ <=> D-Glucono-1,5-lactone 6-phosphate + NADPH + H+ (R02736, EC 1.1.1.363, 1.1.1.49). Catalysed by glucose-6-phosphate 1-dehydrogenase: zwf (ACEP9W_10605). Alternatively: beta-D-Glucose 6-phosphate + NAD+ <=> D-Glucono-1,5-lactone 6-phosphate + NADH + H+ (R10907, EC 1.1.1.363). Catalysed by glucose-6-phosphate 1-dehydrogenase: zwf.
(2) D-Glucono-1,5-lactone 6-phosphate => 6-Phospho-D-gluconate. D-Glucono-1,5-lactone 6-phosphate + H2O <=> 6-Phospho-D-gluconate (R02035, EC 3.1.1.31). Catalysed by 6-phosphogluconolactonase: pgl (ACEP9W_10610).
(3) 6-Phospho-D-gluconate => D-Ribulose 5-phosphate. 6-Phospho-D-gluconate + NADP+ <=> D-Ribulose 5-phosphate + CO2 + NADPH + H+ (R01528, EC 1.1.1.44). Catalysed by 6-phosphogluconate dehydrogenase: gndA (ACEP9W_03695). Alternatively: 6-Phospho-D-gluconate + NAD+ <=> D-Ribulose 5-phosphate + CO2 + NADH + H+ (R10221, EC 1.1.1.343). Catalysed by 6-phosphogluconate dehydrogenase: gndA.

## Pentose phosphate pathway, non-oxidative phase, fructose-6P => ribose-5P (module M00007, complete in this genome)
(1) D-Fructose 6-phosphate + D-Glyceraldehyde 3-phosphate <=> D-Erythrose 4-phosphate + D-Xylulose 5-phosphate. Reaction R01067.
(2) D-Erythrose 4-phosphate + D-Fructose 6-phosphate <=> Sedoheptulose 7-phosphate + D-Glyceraldehyde 3-phosphate. Sedoheptulose 7-phosphate + D-Glyceraldehyde 3-phosphate <=> D-Erythrose 4-phosphate + D-Fructose 6-phosphate (R08575, EC 2.2.1.2). Catalysed by transaldolase: fsa (ACEP9W_15435).
(3) Sedoheptulose 7-phosphate + D-Glyceraldehyde 3-phosphate <=> D-Ribose 5-phosphate + D-Xylulose 5-phosphate. Reaction R01641.
(4) D-Xylulose 5-phosphate <=> D-Ribulose 5-phosphate. D-Ribulose 5-phosphate <=> D-Xylulose 5-phosphate (R01529, EC 5.1.3.1). Catalysed by ribulose-phosphate 3-epimerase: rpe (ACEP9W_03935), rpe (ACEP9W_04770).
(5) D-Ribulose 5-phosphate <=> D-Ribose 5-phosphate. D-Ribose 5-phosphate <=> D-Ribulose 5-phosphate (R01056, EC 5.3.1.6). Catalysed by ribose 5-phosphate isomerase A: rpiA (ACEP9W_04320).

## Pentose phosphate pathway (Pentose phosphate cycle) (module M00004, partly present)
(1) beta-D-Glucose 6-phosphate => D-Glucono-1,5-lactone 6-phosphate. Reaction R02736 (zwf), as in step 1 of module M00006. Alternatively: Reaction R10907 (zwf), as in step 1 of module M00006.
(2) D-Glucono-1,5-lactone 6-phosphate => 6-Phospho-D-gluconate. Reaction R02035 (pgl), as in step 2 of module M00006.
(3) 6-Phospho-D-gluconate => D-Ribulose 5-phosphate. Reaction R01528 (gndA), as in step 3 of module M00006. Alternatively: Reaction R10221 (gndA), as in step 3 of module M00006.
(4) D-Ribulose 5-phosphate <=> D-Xylulose 5-phosphate. Reaction R01529 (rpe), as in step 4 of module M00007.
(5) From the product of step 3: D-Ribulose 5-phosphate <=> D-Ribose 5-phosphate. Reaction R01056 (rpiA), as in step 5 of module M00007.
(6) D-Ribose 5-phosphate + D-Xylulose 5-phosphate <=> Sedoheptulose 7-phosphate + D-Glyceraldehyde 3-phosphate. Reaction R01641.
(7) Sedoheptulose 7-phosphate + D-Glyceraldehyde 3-phosphate <=> D-Erythrose 4-phosphate + D-Fructose 6-phosphate. Reaction R08575 (fsa), as in step 2 of module M00007.
(8) D-Erythrose 4-phosphate + D-Xylulose 5-phosphate <=> D-Fructose 6-phosphate + D-Glyceraldehyde 3-phosphate. Reaction R01067.
(9) D-Fructose 6-phosphate <=> alpha-D-Glucose 6-phosphate. alpha-D-Glucose 6-phosphate <=> D-Fructose 6-phosphate (R13199, EC 5.3.1.9). Catalysed by glucose-6-phosphate isomerase: pgi (ACEP9W_11575).
(10) alpha-D-Glucose 6-phosphate <=> beta-D-Glucose 6-phosphate (R02739, EC 5.3.1.9). Catalysed by glucose-6-phosphate isomerase: pgi.

## Further reactions
- D-Fructose 1,6-bisphosphate <=> D-Glyceraldehyde 3-phosphate. D-Fructose 1,6-bisphosphate <=> Glycerone phosphate + D-Glyceraldehyde 3-phosphate (R01068, EC 4.1.2.13). Catalysed by fructose-bisphosphate aldolase, class II: fba (ACEP9W_03955), fba (ACEP9W_18530).
- 6-Phospho-D-gluconate => 2-Dehydro-3-deoxy-6-phospho-D-gluconate. 6-Phospho-D-gluconate <=> 2-Dehydro-3-deoxy-6-phospho-D-gluconate + H2O (R02036, EC 4.2.1.12). Catalysed by phosphogluconate dehydratase: edd (ACEP9W_10615).
- alpha-D-Glucose 6-phosphate <=> beta-D-Fructose 6-phosphate (R02740, EC 5.3.1.9). Catalysed by glucose-6-phosphate isomerase: pgi.
- D-Ribose <=> D-Ribose 5-phosphate. ATP + D-Ribose <=> ADP + D-Ribose 5-phosphate (R01051, EC 2.7.1.15). Catalysed by ribokinase: ACEP9W_24235.
- 2-Deoxy-D-ribose 5-phosphate <=> D-Glyceraldehyde 3-phosphate. 2-Deoxy-D-ribose 5-phosphate <=> D-Glyceraldehyde 3-phosphate + Acetaldehyde (R01066, EC 4.1.2.4). Catalysed by deoxyribose-phosphate aldolase: deoC (ACEP9W_17995).
- Deoxyribose <=> 2-Deoxy-D-ribose 5-phosphate. 2-Deoxy-D-ribose 5-phosphate + ADP <=> Deoxyribose + ATP (R02750, EC 2.7.1.15). Catalysed by ribokinase: ACEP9W_24235.
- D-Ribose 1,5-bisphosphate => 5-Phospho-alpha-D-ribose 1-diphosphate. D-Ribose 1,5-bisphosphate + ATP <=> 5-Phospho-alpha-D-ribose 1-diphosphate + ADP (R06836, EC 2.7.4.23). Catalysed by ribose 1,5-bisphosphokinase: phnN (ACEP9W_18165).

## Modules complete in this genome
- Pentose phosphate pathway, oxidative phase, glucose-6P => ribulose-5P (M00006)
- Pentose phosphate pathway, non-oxidative phase, fructose-6P => ribose-5P (M00007)
- Entner-Doudoroff pathway, glucose-6P => glyceraldehyde-3P + pyruvate (M00008)
